AGORA2 Flavobacterium cucumis DSM 18830: Transport, periplasmatic
Organism: Flavobacterium cucumis DSM 18830
133 reactions.

1. 1,2-Diacyl-sn-glycerol (dioctadecanoyl, n-C18:0) diffusion extracellular to periplasm
   1,2-Diacyl-sn-glycerol (dioctadecanoyl, n-C18:0) [extracellular space] ⇌ 1,2-Diacyl-sn-glycerol (dioctadecanoyl, n-C18:0) [periplasm]

2. 1,2 diacylglycerol transport (extracellular to cytoplasm, n-C18:0), periplasmatic
   1,2-Diacyl-sn-glycerol (dioctadecanoyl, n-C18:0) [periplasm] → 1,2-Diacyl-sn-glycerol (dioctadecanoyl, n-C18:0) [cytosol]

3. meso-2,6-Diaminoheptanedioate diffusion extracellular to periplasm
   meso-2,6-Diaminoheptanedioate [extracellular space] ⇌ meso-2,6-Diaminoheptanedioate [periplasm]

4. M-diaminopimelic acid ABC transport, periplasmatic
   meso-2,6-Diaminoheptanedioate [periplasm] + ATP [cytosol] + H2O [cytosol] → meso-2,6-Diaminoheptanedioate [cytosol] + ADP [cytosol] + H+ [cytosol] + phosphate [cytosol]

5. 2-Hydroxyphenylacetate diffusion extracellular to periplasm
   2-Hydroxyphenylacetate [extracellular space] ⇌ 2-Hydroxyphenylacetate [periplasm]

6. 2-Hydroxyphenylacetate transport in via proton symport reversible, periplasmatic
   2-Hydroxyphenylacetate [periplasm] + H+ [periplasm] ⇌ 2-Hydroxyphenylacetate [cytosol] + H+ [cytosol]

7. Adenosine diffusion extracellular to periplasm
   Adenosine [extracellular space] ⇌ Adenosine [periplasm]

8. Adenosine Transport Cnt3, periplasmatic
   Adenosine [periplasm] + H+ [periplasm] ⇌ Adenosine [cytosol] + H+ [cytosol]

9. Adenosylcobalamin diffusion extracellular to periplasm
   Adenosylcobalamin [extracellular space] ⇌ Adenosylcobalamin [periplasm]

10. Adenosylcobalamin transport via ABC system, periplasmatic
   Adenosylcobalamin [periplasm] + ATP [cytosol] + H2O [cytosol] → Adenosylcobalamin [cytosol] + ADP [cytosol] + H+ [cytosol] + phosphate [cytosol]

11. L-aspartate diffusion extracellular to periplasm
   L-aspartate [extracellular space] ⇌ L-aspartate [periplasm]

12. L-aspartate reversible transport via proton symport, periplasmatic
   L-aspartate [periplasm] + H+ [periplasm] ⇌ L-aspartate [cytosol] + H+ [cytosol]

13. Benzamide transport via proton symport, periplasm
   Benzamide [periplasm] + H+ [periplasm] ⇌ Benzamide [cytosol] + H+ [cytosol]

14. beta-glucuronidase reaction product export Benzoate, periplasmatic
   benzoate [cytosol] → benzoate [periplasm]

15. benzoate diffusion extracellular to periplasm
   benzoate [extracellular space] ⇌ benzoate [periplasm]

16. calcium(2+) diffusion extracellular to periplasm, EC 3.6.3.8
   calcium(2+) [extracellular space] ⇌ calcium(2+) [periplasm]

17. Calcium transport via proton antiport, irreversible, periplasmatic
   calcium(2+) [periplasm] + H+ [cytosol] → calcium(2+) [cytosol] + H+ [periplasm]

18. Cob(I)alamin diffusion extracellular to periplasm
   Cob(I)alamin [extracellular space] ⇌ Cob(I)alamin [periplasm]

19. Cob(1)alamin transport via ABC system, periplasmatic, EC 3.6.3.33
   ATP [cytosol] + Cob(I)alamin [periplasm] + H2O [cytosol] → ADP [cytosol] + Cob(I)alamin [cytosol] + H+ [cytosol] + phosphate [cytosol]

20. Cob(II)alamin diffusion extracellular to periplasm
   Cob(II)alamin [extracellular space] ⇌ Cob(II)alamin [periplasm]

21. Cob(II)alamin transport via ABC system, periplasmatic
   ATP [cytosol] + Cob(II)alamin [periplasm] + H2O [cytosol] → ADP [cytosol] + Cob(II)alamin [cytosol] + H+ [cytosol] + phosphate [cytosol]

22. cadmium transport out via ABC system, periplasmatic
   ATP [cytosol] + Cadmium [cytosol] + H2O [cytosol] → ADP [cytosol] + Cadmium [periplasm] + H+ [cytosol] + phosphate [cytosol]

23. Cadmium diffusion extracellular to periplasm
   Cadmium [extracellular space] ⇌ Cadmium [periplasm]

24. Choline diffusion extracellular to periplasm
   Choline [extracellular space] ⇌ Choline [periplasm]

25. choline transport via proton symport, reversible, periplasmatic
   Choline [periplasm] + H+ [periplasm] ⇌ Choline [cytosol] + H+ [cytosol]

26. Chloride diffusion extracellular to periplasm
   Chloride [extracellular space] ⇌ Chloride [periplasm]

27. Major Facilitator(MFS) TCDB:2.A.1.14.6, periplasmatic
   Chloride [periplasm] ⇌ Chloride [cytosol]

28. carbon dioxide diffusion extracellular to periplasm
   CO2 [extracellular space] ⇌ CO2 [periplasm]

29. CO2 Transporter via Diffusion, periplasmatic
   CO2 [periplasm] ⇌ CO2 [cytosol]

30. Co2+ diffusion extracellular to periplasm
   Co2+ [extracellular space] ⇌ Co2+ [periplasm]

31. cobalt transport in/out via permease (no H+), periplasmatic
   Co2+ [cytosol] ⇌ Co2+ [periplasm]

32. Cu2+ diffusion extracellular to periplasm
   Cu2+ [extracellular space] ⇌ Cu2+ [periplasm]

33. Copper transport via ABC system, periplasmatic
   ATP [cytosol] + Cu2+ [periplasm] + H2O [cytosol] → ADP [cytosol] + Cu2+ [cytosol] + H+ [cytosol] + phosphate [cytosol]

34. Copper export via ATPase, periplasmatic
   ATP [cytosol] + Cu2+ [cytosol] + H2O [cytosol] → ADP [cytosol] + Cu2+ [periplasm] + H+ [cytosol] + phosphate [cytosol]

35. Cytidine diffusion extracellular to periplasm
   Cytidine [extracellular space] ⇌ Cytidine [periplasm]

36. Cytidine Transport in via Proton Symport, Reversible, periplasmatic
   Cytidine [periplasm] + H+ [periplasm] ⇌ Cytidine [cytosol] + H+ [cytosol]

37. 2-deoxyadenosine diffusion extracellular to periplasm
   2-deoxyadenosine [extracellular space] ⇌ 2-deoxyadenosine [periplasm]

38. deoxyadenosine transport in via proton symport reversible, periplasmatic
   2-deoxyadenosine [periplasm] + H+ [periplasm] ⇌ 2-deoxyadenosine [cytosol] + H+ [cytosol]

39. Deoxycytidine diffusion extracellular to periplasm
   Deoxycytidine [extracellular space] ⇌ Deoxycytidine [periplasm]

40. deoxycytidine transport in via proton symport reversible, periplasmatic
   Deoxycytidine [periplasm] + H+ [periplasm] ⇌ Deoxycytidine [cytosol] + H+ [cytosol]

41. Deoxyguanosine diffusion extracellular to periplasm
   Deoxyguanosine [extracellular space] ⇌ Deoxyguanosine [periplasm]

42. deoxyguanosine transport in via proton symport, periplasmatic
   Deoxyguanosine [periplasm] + H+ [periplasm] → Deoxyguanosine [cytosol] + H+ [cytosol]

43. Deoxyinosine diffusion extracellular to periplasm
   Deoxyinosine [extracellular space] ⇌ Deoxyinosine [periplasm]

44. deoxyinosine transport in via proton symport, periplasmatic
   Deoxyinosine [periplasm] + H+ [periplasm] → Deoxyinosine [cytosol] + H+ [cytosol]

45. Deoxyuridine diffusion extracellular to periplasm
   Deoxyuridine [extracellular space] ⇌ Deoxyuridine [periplasm]

46. deoxyuridine transport in via proton symport, periplasmatic
   Deoxyuridine [periplasm] + H+ [periplasm] → Deoxyuridine [cytosol] + H+ [cytosol]

47. Fe2+ diffusion extracellular to periplasm
   Fe2+ [extracellular space] ⇌ Fe2+ [periplasm]

48. iron (II) transport via ABC system, periplasmatic
   ATP [cytosol] + Fe2+ [periplasm] + H2O [cytosol] → ADP [cytosol] + Fe2+ [cytosol] + H+ [cytosol] + phosphate [cytosol]

49. Fe3+ diffusion extracellular to periplasm
   Fe3+ [extracellular space] ⇌ Fe3+ [periplasm]

50. iron (III) transport via ABC system, periplasmatic, EC 3.6.3.30
   ATP [cytosol] + Fe3+ [periplasm] + H2O [cytosol] → ADP [cytosol] + Fe3+ [cytosol] + H+ [cytosol] + phosphate [cytosol]

51. glycolaldehyde diffusion extracellular to periplasm
   glycolaldehyde [extracellular space] ⇌ glycolaldehyde [periplasm]

52. Glycoaldehydye reversible transport, periplasmatic
   glycolaldehyde [periplasm] ⇌ glycolaldehyde [cytosol]

53. D-glucose diffusion extracellular to periplasm
   D-glucose [extracellular space] ⇌ D-glucose [periplasm]

54. D-glucose transport via ABC system, periplasmatic, EC 3.6.3.17
   ATP [cytosol] + D-glucose [periplasm] + H2O [cytosol] → ADP [cytosol] + D-glucose [cytosol] + H+ [cytosol] + phosphate [cytosol]

55. L-glutamate diffusion extracellular to periplasm
   L-glutamate [extracellular space] ⇌ L-glutamate [periplasm]

56. Na+/glutamate symport (reversible), periplasmatic
   L-glutamate [periplasm] + Sodium [periplasm] ⇌ L-glutamate [cytosol] + Sodium [cytosol]

57. Glycerol diffusion extracellular to periplasm
   Glycerol [extracellular space] ⇌ Glycerol [periplasm]

58. Glycerol Transport via Channel, periplasmatic
   Glycerol [cytosol] ⇌ Glycerol [periplasm]

59. Reduced glutathione diffusion extracellular to periplasm
   Reduced glutathione [extracellular space] ⇌ Reduced glutathione [periplasm]

60. glutathione transport, periplasmatic
   Reduced glutathione [periplasm] → Reduced glutathione [cytosol]

61. Water diffusion extracellular to periplasm
   H2O [extracellular space] ⇌ H2O [periplasm]

62. H2O Transport via Diffusion, periplasmatic
   H2O [periplasm] ⇌ H2O [cytosol]

63. Hydrogen sulfide diffusion extracellular to periplasm
   Hydrogen sulfide [extracellular space] ⇌ Hydrogen sulfide [periplasm]

64. h2s transport (diffusion), periplasmatic
   Hydrogen sulfide [periplasm] ⇌ Hydrogen sulfide [cytosol]

65. Mercury (Hg+2) ABC transporter, periplasmatic
   ATP [cytosol] + H2O [cytosol] + Hg2+ [cytosol] → ADP [cytosol] + H+ [cytosol] + Hg2+ [periplasm] + phosphate [cytosol]

66. Hg2+ diffusion extracellular to periplasm
   Hg2+ [extracellular space] ⇌ Hg2+ [periplasm]

67. proton diffusion extracellular to periplasm
   H+ [extracellular space] ⇌ H+ [periplasm]

68. L-isoleucine diffusion extracellular to periplasm
   L-isoleucine [extracellular space] ⇌ L-isoleucine [periplasm]

69. L-isoleucine reversible transport via proton symport, periplasmatic
   H+ [periplasm] + L-isoleucine [periplasm] ⇌ H+ [cytosol] + L-isoleucine [cytosol]

70. Inosine diffusion extracellular to periplasm
   Inosine [extracellular space] ⇌ Inosine [periplasm]

71. Inosine Transport in via Proton Symport, Reversible, periplasmatic
   H+ [periplasm] + Inosine [periplasm] ⇌ H+ [cytosol] + Inosine [cytosol]

72. potassium diffusion extracellular to periplasm
   potassium [extracellular space] ⇌ potassium [periplasm]

73. potassium transport via uniport reversible (facilitated diffusion), periplasmatic
   potassium [periplasm] ⇌ potassium [cytosol]

74. potassium proton antiporter irreversible, periplasmatic
   H+ [periplasm] + potassium [cytosol] → H+ [cytosol] + potassium [periplasm]

75. ZN2t4, periplasmatic
   H+ [periplasm] + potassium [periplasm] + Zinc [cytosol] ⇌ H+ [cytosol] + potassium [cytosol] + Zinc [periplasm]

76. Zinc diffusion extracellular to periplasm
   Zinc [extracellular space] ⇌ Zinc [periplasm]

77. L-leucine diffusion extracellular to periplasm
   L-leucine [extracellular space] ⇌ L-leucine [periplasm]

78. L-leucine transport via ABC system, periplasmatic
   ATP [cytosol] + H2O [cytosol] + L-leucine [periplasm] → ADP [cytosol] + H+ [cytosol] + L-leucine [cytosol] + phosphate [cytosol]

79. Maltose diffusion extracellular to periplasm
   Maltose [extracellular space] ⇌ Maltose [periplasm]

80. maltose transport via ABC system, periplasmatic, EC 3.6.3.19
   ATP [cytosol] + H2O [cytosol] + Maltose [periplasm] → ADP [cytosol] + H+ [cytosol] + Maltose [cytosol] + phosphate [cytosol]

81. magnesium diffusion extracellular to periplasm
   magnesium [extracellular space] ⇌ magnesium [periplasm]

82. magnesium transport via ABC system, periplasmatic
   ATP [cytosol] + H2O [cytosol] + magnesium [periplasm] → ADP [cytosol] + H+ [cytosol] + magnesium [cytosol] + phosphate [cytosol]

83. magnesium transport in/out via permease (no H+), periplasmatic
   magnesium [cytosol] ⇌ magnesium [periplasm]

84. Mn2+ diffusion extracellular to periplasm
   Mn2+ [extracellular space] ⇌ Mn2+ [periplasm]

85. manganese transport in via proton symport, periplasmatic
   H+ [periplasm] + Mn2+ [periplasm] → H+ [cytosol] + Mn2+ [cytosol]

86. Menaquinone 7 diffusion extracellular to periplasm
   Menaquinone 7 [extracellular space] ⇌ Menaquinone 7 [periplasm]

87. Menaquinone secretion (menaquinone 7), periplasmatic
   Menaquinone 7 [periplasm] → Menaquinone 7 [cytosol]

88. Sodium diffusion extracellular to periplasm
   Sodium [extracellular space] ⇌ Sodium [periplasm]

89. Sodium Proton Antiporter (H:Na Is 1:1), periplasmatic
   H+ [periplasm] + Sodium [cytosol] ⇌ H+ [cytosol] + Sodium [periplasm]

90. Transport of Ammonium ion, periplasmatic
   Ammonium [periplasm] ⇌ Ammonium [cytosol]

91. Ammonium diffusion extracellular to periplasm
   Ammonium [extracellular space] ⇌ Ammonium [periplasm]

92. NMN diffusion extracellular to periplasm
   NMN [extracellular space] ⇌ NMN [periplasm]

93. NMN permease, periplasmatic
   NMN [periplasm] → NMN [cytosol]

94. O2 transport in via diffusion, periplasmatic
   O2 [periplasm] → O2 [cytosol]

95. O2 diffusion extracellular to periplasm
   O2 [extracellular space] ⇌ O2 [periplasm]

96. Ornithine diffusion extracellular to periplasm
   Ornithine [extracellular space] ⇌ Ornithine [periplasm]

97. orntithine reversible transport in via proton symport, periplasmatic
   H+ [periplasm] + Ornithine [periplasm] ⇌ H+ [cytosol] + Ornithine [cytosol]

98. Oxalate secretion by diffusion, periplasmatic
   oxalate(2-) [cytosol] → oxalate(2-) [periplasm]

99. oxalate(2-) diffusion extracellular to periplasm
   oxalate(2-) [extracellular space] ⇌ oxalate(2-) [periplasm]

100. Lead diffusion extracellular to periplasm
   Lead [extracellular space] ⇌ Lead [periplasm]

101. Lead (Pb+2) ABC transporter, periplasmatic
   ATP [cytosol] + H2O [cytosol] + Lead [cytosol] → ADP [cytosol] + H+ [cytosol] + Lead [periplasm] + phosphate [cytosol]

102. Protoheme diffusion extracellular to periplasm
   Protoheme [extracellular space] ⇌ Protoheme [periplasm]

103. Heme transport via ABC system, periplasmatic
   ATP [cytosol] + H2O [cytosol] + Protoheme [periplasm] → ADP [cytosol] + H+ [cytosol] + Protoheme [cytosol] + phosphate [cytosol]

104. Transport of Orthophosphate, periplasmatic
   H+ [periplasm] + phosphate [periplasm] ⇌ H+ [cytosol] + phosphate [cytosol]

105. hydrogenphosphate diffusion extracellular to periplasm
   phosphate [extracellular space] ⇌ phosphate [periplasm]

106. (R)-Pantothenate diffusion extracellular to periplasm
   (R)-Pantothenate [extracellular space] ⇌ (R)-Pantothenate [periplasm]

107. Pantothenate transport via ECF transporter, periplasmatic
   ATP [cytosol] + H2O [cytosol] + (R)-Pantothenate [periplasm] → ADP [cytosol] + H+ [cytosol] + phosphate [cytosol] + (R)-Pantothenate [cytosol]

108. Diphosphate export via proton symport, periplasmatic
   H+ [cytosol] + Diphosphate [cytosol] → H+ [periplasm] + Diphosphate [periplasm]

109. Diphosphate diffusion extracellular to periplasm
   Diphosphate [extracellular space] ⇌ Diphosphate [periplasm]

110. Putrescine diffusion extracellular to periplasm
   Putrescine [extracellular space] ⇌ Putrescine [periplasm]

111. putrescine transport in via proton symport, periplasmatic
   H+ [periplasm] + Putrescine [periplasm] → H+ [cytosol] + Putrescine [cytosol]

112. L-serine diffusion extracellular to periplasm
   L-serine [extracellular space] ⇌ L-serine [periplasm]

113. L-serine reversible transport via proton symport, periplasmatic
   H+ [periplasm] + L-serine [periplasm] ⇌ H+ [cytosol] + L-serine [cytosol]

114. Siroheme diffusion extracellular to periplasm
   Siroheme [extracellular space] ⇌ Siroheme [periplasm]

115. Siroheme transport via ABC system, periplasmatic
   ATP [cytosol] + H2O [cytosol] + Siroheme [periplasm] → ADP [cytosol] + H+ [cytosol] + phosphate [cytosol] + Siroheme [cytosol]

116. sulfate diffusion extracellular to periplasm
   sulfate [extracellular space] ⇌ sulfate [periplasm]

117. sulfate transport in via proton symport, periplasmatic
   H+ [periplasm] + sulfate [periplasm] ⇌ H+ [cytosol] + sulfate [cytosol]

118. Spermidine diffusion extracellular to periplasm
   Spermidine [extracellular space] ⇌ Spermidine [periplasm]

119. spermidine transport via ABC system, periplasmatic, EC 3.6.3.31
   ATP [cytosol] + H2O [cytosol] + Spermidine [periplasm] → ADP [cytosol] + H+ [cytosol] + phosphate [cytosol] + Spermidine [cytosol]

120. starch, structure 1 (1,6-{7[1,4-Glc], 4[1,4-Glc]}) diffusion extracellular to periplasm
   starch, structure 1 (1,6-{7[1,4-Glc], 4[1,4-Glc]}) [extracellular space] ⇌ starch, structure 1 (1,6-{7[1,4-Glc], 4[1,4-Glc]}) [periplasm]

121. starch, structure 2 (1,6-{2[1,4-Glc], [1,4-Glc]}) diffusion extracellular to periplasm
   starch, structure 2 (1,6-{2[1,4-Glc], [1,4-Glc]}) [extracellular space] ⇌ starch, structure 2 (1,6-{2[1,4-Glc], [1,4-Glc]}) [periplasm]

122. Succinate diffusion extracellular to periplasm
   Succinate [extracellular space] ⇌ Succinate [periplasm]

123. succinate transport via proton symport, periplasmatic
   H+ [periplasm] + Succinate [periplasm] ⇌ H+ [cytosol] + Succinate [cytosol]

124. L-threonine diffusion extracellular to periplasm
   L-threonine [extracellular space] ⇌ L-threonine [periplasm]

125. L-threonine reversible transport via proton symport, periplasmatic
   H+ [periplasm] + L-threonine [periplasm] ⇌ H+ [cytosol] + L-threonine [cytosol]

126. Thymidine diffusion extracellular to periplasm
   Thymidine [extracellular space] ⇌ Thymidine [periplasm]

127. Thymidine Transport in via Proton Symport Reversible, periplasmatic
   H+ [periplasm] + Thymidine [periplasm] ⇌ H+ [cytosol] + Thymidine [cytosol]

128. L-tyrosine diffusion extracellular to periplasm
   L-tyrosine [extracellular space] ⇌ L-tyrosine [periplasm]

129. L-tyrosine reversible transport via proton symport, periplasmatic
   H+ [periplasm] + L-tyrosine [periplasm] ⇌ H+ [cytosol] + L-tyrosine [cytosol]

130. Uridine diffusion extracellular to periplasm
   Uridine [extracellular space] ⇌ Uridine [periplasm]

131. Uridine Transport in via Proton Symport Reversible, periplasmatic
   H+ [periplasm] + Uridine [periplasm] ⇌ H+ [cytosol] + Uridine [cytosol]

132. L-valine diffusion extracellular to periplasm
   L-valine [extracellular space] ⇌ L-valine [periplasm]

133. L-valine reversible transport via proton symport, periplasmatic
   H+ [periplasm] + L-valine [periplasm] ⇌ H+ [cytosol] + L-valine [cytosol]